Pathway: Biosynthesis of unsaturated fatty acids - Azospira inquinata
KEGG pathway aiq01040
Organism: Azospira inquinata (Prokaryotes > Bacteria > Betaproteobacteria > Azospira)
Projected from a reference pathway through KEGG orthologs, so not all of it need apply to this organism.
Only part of this genome's gene assignments is listed here.
Class: Metabolism > Lipid metabolism

[Reactions]
  Palmitoyl-CoA => Hexadecanoic acid. Palmitoyl-CoA + H2O <=> CoA + Hexadecanoic acid (R01274, EC 3.1.2.2, 3.1.2.-). Catalysed by acyl-CoA thioesterase I: Azoinq_13945.
  Stearoyl-CoA => Oleoyl-CoA. Stearoyl-CoA + 2 Ferrocytochrome b5 + Oxygen + 2 H+ <=> Oleoyl-CoA + 2 Ferricytochrome b5 + 2 H2O (R02222, EC 1.14.19.1). Catalysed by stearoyl-CoA desaturase (Delta-9 desaturase): Azoinq_04025.
  Palmitoyl-CoA => Palmitoleoyl-CoA. Palmitoyl-CoA + 2 Ferrocytochrome b5 + Oxygen + 2 H+ <=> Palmitoleoyl-CoA + 2 Ferricytochrome b5 + 2 H2O (R12173, EC 1.14.19.1). Catalysed by stearoyl-CoA desaturase (Delta-9 desaturase): Azoinq_04025.
